One subsystem of AGORA2 Bifidobacterium breve ACS 071 V Sch8b, a genome-scale metabolic model of Bifidobacterium breve ACS 071 V Sch8b, version 2.01: 16 reactions and 14 genes.

reaction | equation | compartment | EC | gene rule | PMID
1-deoxy-D-xylulose 5-phosphate synthase | Glyceraldehyde 3-phosphate + H+ + Pyruvate → CO2 + 1-deoxy-D-xylulose 5-phosphate | cytosol | 4.1.3.37 | 866777.3.1306.peg | -
1-deoxy-D-xylulose reductoisomerase, reversible | 1-deoxy-D-xylulose 5-phosphate + H+ + NADPH ⇌ 2-C-methyl-D-erythritol 4-phosphate + NADP+ | cytosol | 1.1.1.267 | HMPREF9228_RS05845 or WP_014483953.1 | -
2-C-methyl-D-erythritol 4-phosphate cytidylyltransferase | 2-C-methyl-D-erythritol 4-phosphate + CTP + H+ → 4-(cytidine 5-diphospho)-2-C-methyl-D-erythritol + Diphosphate | cytosol | 2.7.7.60 | HMPREF9228_RS08565 or WP_014484297.1 | -
4-(cytidine 5-diphospho)-2-C-methyl-D-erythritol kinase | 4-(cytidine 5-diphospho)-2-C-methyl-D-erythritol + ATP → 2-phospho-4-(cytidine 5-diphospho)-2-C-methyl-D-erythritol + ADP + H+ | cytosol | 2.7.1.148 | HMPREF9228_RS09705 | -
2-C-methyl-D-erythritol 2,4-cyclodiphosphate synthase | 2-phospho-4-(cytidine 5-diphospho)-2-C-methyl-D-erythritol → 2-C-methyl-D-erythritol 2,4-cyclodiphosphate + CMP | cytosol | 4.6.1.12 | HMPREF9228_RS05365 or WP_032739111.1 | -
2C-methyl-D-erythritol 2,4 cyclodiphosphate dehydratase | 2-C-methyl-D-erythritol 2,4-cyclodiphosphate + NADH → 1-hydroxy-2-methyl-2-(E)-butenyl 4-diphosphate + H2O + NAD+ | cytosol | 1.17.7.1 | HMPREF9228_RS05840 | -
1-hydroxy-2-methyl-2-(E)-butenyl 4-diphosphate reductase (dmpp) | 1-hydroxy-2-methyl-2-(E)-butenyl 4-diphosphate + H+ + NADH → Dimethylallyl diphosphate + H2O + NAD+ | cytosol | 1.17.1.2 | WP_014483607.1 or HMPREF9228_RS03070 | -
4-hydroxy-3-methylbut-2-enyl diphosphate reductase (NADP), reversible | 1-hydroxy-2-methyl-2-(E)-butenyl 4-diphosphate + H+ + NADPH ⇌ Dimethylallyl diphosphate + H2O + NADP+ | cytosol | 1.17.1.2 | HMPREF9228_RS03070 or WP_014483607.1 | -
dimethylallyl-diphosphate:leachianone-G 2-dimethylallyltransferase | Dimethylallyl diphosphate + Leachianone G ⇌ Diphosphate + Sophoraflavanone G | cytosol | - | HMPREF9228_RS03315 | -
dimethylallyl-diphosphate:naringenin 8-dimethylallyltransferase | Dimethylallyl diphosphate + Naringenin ⇌ Flavaprenin + Diphosphate | cytosol | - | HMPREF9228_RS07860 | -
1-hydroxy-2-methyl-2-(E)-butenyl 4-diphosphate reductase (ipdp) | 1-hydroxy-2-methyl-2-(E)-butenyl 4-diphosphate + H+ + NADH → H2O + Isopentenyl diphosphate + NAD+ | cytosol | 1.17.1.2 | HMPREF9228_RS03070 or WP_014483607.1 | -
all-trans-Heptaprenyltransferase | all-trans-Heptaprenyl diphosphate + Isopentenyl diphosphate → all-trans-Octaprenyl diphosphate + Diphosphate | cytosol | 2.5.1.90 | - | -
trans-hexaprenyltranstransferase | all-trans-Hexaprenyl diphosphate + Isopentenyl diphosphate → all-trans-Heptaprenyl diphosphate + Diphosphate | cytosol | 2.5.1.30 | - | -
Hexaprenyl-pyrophosphate-synthase | Farnesyl diphosphate + 3 Isopentenyl diphosphate → all-trans-Hexaprenyl diphosphate + 3 Diphosphate | cytosol | 2.5.1.83 | - | -
isopentenyl-diphosphateNAD(P)+ oxidoreductase | 1-hydroxy-2-methyl-2-(E)-butenyl 4-diphosphate + H+ + NADPH → H2O + Isopentenyl diphosphate + NADP+ | cytosol | 1.17.1.2 | WP_014483607.1 or HMPREF9228_RS03070 | -
S-prenyl-L-cysteine:oxygen oxidoreductase | H2O + O2 + Prenyl-L-cysteine → L-cysteine + Hydrogen peroxide + Prenal | cytosol | - | WP_019727896.1 | -

Genes: HMPREF9228_RS09705, WP_014483607.1, HMPREF9228_RS03070, HMPREF9228_RS05845, WP_014483953.1, 866777.3.1306.peg, HMPREF9228_RS03315, HMPREF9228_RS05840, HMPREF9228_RS05365, WP_032739111.1, HMPREF9228_RS08565, WP_014484297.1, HMPREF9228_RS07860, WP_019727896.1

Subsystem: Terpenoid backbone biosynthesis